Organism: Sphingobacterium allocomposti. Proteins placed by automatic annotation (unreviewed entries).

Sub-pathway: D-glyceraldehyde 3-phosphate and beta-D-fructose 6-phosphate from D-ribose 5-phosphate and D-xylulose 5-phosphate (non-oxidative stage)
Step 2 of 3: transaldolase (EC 2.2.1.2). Genes: tal (BC792_10266, A0A5S5DPP0), tal (BC792_103189, A0A5S5DQY2)
  D-sedoheptulose 7-phosphate + D-glyceraldehyde 3-phosphate = D-erythrose 4-phosphate + beta-D-fructose 6-phosphate [RHEA:17053]

Pathway: pentose phosphate pathway (carbohydrate degradation) in Sphingobacterium allocomposti.
